Organism: Candidatus Kinetoplastidibacterium crithidiae TCC036E. Proteins placed by automatic annotation (unreviewed entries).

Sub-pathway: 5-phospho-alpha-D-ribose 1-diphosphate from D-ribose 5-phosphate (route I)
Step 1 of 1: ribose-phosphate diphosphokinase (EC 2.7.6.1). Genes: prs (CDEE_0321, M1M5E9)
  D-ribose 5-phosphate + ATP = 5-phospho-alpha-D-ribose 1-diphosphate + AMP + H(+) [RHEA:15609]

Pathway: 5-phospho-alpha-D-ribose 1-diphosphate biosynthesis (metabolic intermediate biosynthesis) in Candidatus Kinetoplastidibacterium crithidiae TCC036E.
